EMBL GEMs Desulfonatronospira thiodismutans ASO3 1: Pyruvate metabolism
Organism: Desulfonatronospira thiodismutans ASO3 1
7 reactions and 7 genes.
The model file names no subsystems; reactions are grouped by the subsystem or pathway that their identifiers have in BiGG, VMH, KEGG or MetaCyc, so a group may be only a fragment of its pathway.

1. Acetate kinase, EC 2.7.2.15
   Acetate + ATP <-> Acetyl phosphate + ADP  (cytosol)
   Genes: WP_008868640.1

2. Phosphotransacetylase, EC 2.3.1.8
   Acetyl-CoA + Phosphate <-> Acetyl phosphate + CoA  (cytosol)
   Genes: WP_008868639.1

3. Acetyl-CoA synthetase, EC 6.2.1.1
   Acetate + ATP + CoA -> Acetyl-CoA + AMP + Diphosphate  (cytosol)
   Genes: WP_008871338.1 or WP_008871470.1

4. Alcohol dehydrogenase (ethanol), EC 1.1.1.71
   Ethanol + NAD+ <-> Acetaldehyde + H+ + NADH  (cytosol)
   Genes: WP_008870284.1 or WP_008870287.1

5. Lactate racemase, EC 5.1.2.1
   L-Lactate <-> D-Lactate  (cytosol)
   Genes: WP_008869490.1

6. D-Lactaldehyde NAD+ oxidoreductase (glutathione-formylating)
   Reduced glutathione + D-Lactaldehyde + NAD+ <-> H+ + (R)-S-Lactoylglutathione + NADH  (cytosol)

7. Pyruvate synthase
   CoA + 2 Flavodoxin semi oxidized + Pyruvate -> Acetyl-CoA + CO2 + 2 Flavodoxin reduced + H+  (cytosol)

Genes: WP_008868640.1, WP_008871338.1, WP_008871470.1, WP_008870284.1, WP_008870287.1, WP_008869490.1, WP_008868639.1